γ-glutamyl cycle

Organism: Glycine max
Source: SoyCyc table of 20230103 (computationally predicted pathway/genome database)

Reactions in order:
1. L-cysteinylglycine + H2O => L-cysteine + glycine (EC 3.4.13.18; RXN-6622)
   no enzyme is linked to this step in the database
   follows step 5
2. 5-oxo-L-proline + 2 H2O + ATP => H+ + L-glutamate + phosphate + ADP (EC 3.5.2.9; 5-OXOPROLINASE-ATP-HYDROLYSING-RXN)
   enzyme: 5-oxoprolinase, encoded by Glyma.08G069400
   follows step 6
[glutathione biosynthesis]
3. L-glutamate + L-cysteine + ATP => γ-L-glutamyl-L-cysteine + ADP + phosphate + H+ (EC 6.3.2.2; GLUTCYSLIG-RXN)
   enzyme: glutamate—cysteine ligase, encoded by Glyma.04G126801, Glyma.08G014300, Glyma.01G219900, Glyma.11G023566, Glyma.11G023632, Glyma.05G207600
4. glycine + γ-L-glutamyl-L-cysteine + ATP => glutathione + ADP + phosphate + H+ (EC 6.3.2.3; GLUTATHIONE-SYN-RXN)
   enzyme: glutathione synthetase, encoded by Glyma.03G240651, Glyma.03G240600, Glyma.19G237800, Glyma.19G237700, Glyma.19G237900
5. glutathione + a proteinogenic amino acid => an α-(γ-L-glutamyl)-L-amino acid + L-cysteinylglycine (EC 2.3.2.2; RXN-6601)
   no enzyme is linked to this step in the database
6. an α-(γ-L-glutamyl)-L-amino acid => an L-amino acid + 5-oxo-L-proline (EC 4.3.2.9; GAMMA-GLUTAMYLCYCLOTRANSFERASE-RXN)
   enzyme: γ-glutamyl cyclotransferase, encoded by Glyma.04G077300, Glyma.01G017900, Glyma.13G080900, Glyma.06G078400

Genes (16): Glyma.08G069400, Glyma.04G126801, Glyma.08G014300, Glyma.01G219900, Glyma.11G023566, Glyma.11G023632, Glyma.05G207600, Glyma.03G240651, Glyma.03G240600, Glyma.19G237800, Glyma.19G237700, Glyma.19G237900, Glyma.04G077300, Glyma.01G017900, Glyma.13G080900, Glyma.06G078400

Identifier: PWY-4041
Synonyms: glutathione metabolism
Pathway class: Reductant Biosynthesis
Sub-pathways: glutathione biosynthesis
Evidence in the reference record: computational

Summary (from the reference record of this pathway):
General background: The γ-glutamyl cycle has long been regarded as a glutathione-dependent amino acid transport system across membranes into cells such as L-cysteine, L-methionine, and L-glutamine [PMID 5274454]. Others have considered the cycle as a producer of extracellular signals, i.e. gamma-glutamyl amino acids, that are converted, for example to 5-oxoproline, which activates uptake and/or metabolism of amino acids [PMID 2575355]. In either case it has been demonstrated that the γ-glutamyl cycle links the intracellular glutathione biosynthesis and the consumption of glutathione, which represents the major thiol and reductant in eukaryotic organisms. About the pathway: The first step in the cycle comprises the formation of γ-glutamyl amino acids by cleaving the γ-peptide bond between glutamate and cysteine. The enzyme(s), i.e. γ-glutamyltransferase (GGT - syn. γ-glutamyl transpeptidase, EC 2.3.2.2) has been identified and partially characterized in Arabidopsis thaliana. It has been shown that the two identified genes encoding GGT are differentially expressed indicating variant functions in special tissues [PMID 17316175]. The following steps catalyzed by γ-glutamylcyclotransferase and 5-oxoprolinase producing 5-oxoproline and L-glutamate, respectively. Those enzymes have not yet been characterized in Arabidopsis, but have been shown to be present in plants [PMID 9601076] [PMID 7445678] [PMID 16660609] [PMID 11302195]. The final steps to close the cycle are carried out by glutamate-cysteine ligase and glutathione-synthase. The formation of the amide linkage between cycsteine and glutamate is catalyzed by the glutamate-cysteine ligase; the reaction has been regarded as rate-limiting step in the formation of glutathione and was characterized in Arabidopsis thaliana [PMID 1112810] [PMID 7937837]. Glutathione synthetase is a physiological dimer and catalyzes the ATP-dependent conversion of L-γ-glutamylcysteine to glutathione. The enzyme has been found and characterized in Arabidopsis confirming its molecular function by recombinant expressed protein and functional complementation of glutathione synthase deficient heterologous organisms [PMID 8612643] [PMID 8914526] [PMID 15302873].
